Selenocysteinyl-tRNA(Sec) biosynthesis in Pochonia chlamydosporia 170

Class: Aminoacyl-tRNA biosynthesis. Proteins placed by automatic annotation (unreviewed entries).

Other members. Genes: VFPPC_03425 (A0A179G149)
